Siroheme biosynthesis in Geopseudomonas sagittaria

Class: Porphyrin-containing compound metabolism. Proteins placed by automatic annotation (unreviewed entries).

Sub-pathway: precorrin-2 from uroporphyrinogen III
Step 1 of 1: uroporphyrinogen-III C-methyltransferase (EC 2.1.1.107); precorrin-2 dehydrogenase (EC 1.3.1.76); sirohydrochlorin ferrochelatase (EC 4.99.1.4). Genes: cysG (SAMN05216229_1181, A0A1I5XVY3)
  uroporphyrinogen III + 2 S-adenosyl-L-methionine = precorrin-2 + 2 S-adenosyl-L-homocysteine + H(+) [RHEA:32459]
  precorrin-2 + NAD(+) = sirohydrochlorin + NADH + 2 H(+) [RHEA:15613]
  siroheme + 2 H(+) = sirohydrochlorin + Fe(2+) [RHEA:24360]

Not placed at a step:
Other members. Genes: SAMN05216229_103262 (A0A1I5RB49)
